# Protein export - Paracoccus saliphilus
KEGG pathway psap03060
Organism: Paracoccus saliphilus (Prokaryotes > Bacteria > Alphaproteobacteria > Paracoccus)
Projected from a reference pathway through KEGG orthologs, so not all of it need apply to this organism.
Class: Genetic Information Processing > Folding, sorting and degradation

[Genes]
* secY (JHX88_15460): preprotein translocase subunit SecY [K03076]
* secE (JHX88_15650): preprotein translocase subunit SecE [K03073]
* secG (JHX88_12795): preprotein translocase subunit SecG [K03075]
* secD (JHX88_08360): protein translocase subunit SecD [K03072]
* secF (JHX88_08365): protein translocase subunit SecF [K03074]
* yajC (JHX88_08355): preprotein translocase subunit YajC [K03210]
* yidC (JHX88_02490): membrane protein insertase YidC [K03217]
* secA (JHX88_08115): preprotein translocase subunit SecA [K03070; EC 7.4.2.8]
* secB (JHX88_00140): protein-export chaperone SecB [K03071]
* ffh (JHX88_05610): signal recognition particle protein [K03106; EC 3.6.5.4]
* ffs (JHX88_05095): signal recognition particle sRNA small type [K01983]
* ftsY (JHX88_10230): signal recognition particle-docking protein FtsY [K03110]
* tatA (JHX88_14320): twin-arginine translocase TatA/TatE family subunit [K03116]
* tatB (JHX88_14315): twin-arginine translocase subunit TatB [K03117]
* tatC (JHX88_14310): twin-arginine translocase subunit TatC [K03118]
* lepB (JHX88_05790): signal peptidase I [K03100; EC 3.4.21.89]
* JHX88_02900: signal peptidase II [K03101; EC 3.4.23.36]
